# RNA polymerase - Caballeronia insecticola
KEGG pathway buo03020
Organism: Caballeronia insecticola (Prokaryotes > Bacteria > Betaproteobacteria > Caballeronia)
The steps and any description are KEGG's general ones. This genome's genes are matched to them by orthology.
Class: Genetic Information Processing > Transcription

## Genes
- rpoB (BRPE64_ACDS25940): DNA-directed RNA polymerase subunit beta [K03043; EC 2.7.7.6]
- rpoC (BRPE64_ACDS25930): DNA-directed RNA polymerase subunit beta' [K03046; EC 2.7.7.6]
- rpoA (BRPE64_ACDS25590): DNA-directed RNA polymerase subunit alpha [K03040; EC 2.7.7.6]
- rpoZ (BRPE64_ACDS07550): DNA-directed RNA polymerase subunit omega [K03060; EC 2.7.7.6]
